L-glutamate biosynthesis via GLT pathway in Bipolaris maydis ATCC 48331

Class: Amino-acid biosynthesis. Proteins placed by automatic annotation (unreviewed entries).

Sub-pathway: L-glutamate from 2-oxoglutarate and L-glutamine (NAD(+) route)
Step 1 of 1: glutamate synthase (NADH) (EC 1.4.1.14). Genes: COCC4DRAFT_165530 (N4XNC5)
  2 L-glutamate + NAD(+) = L-glutamine + 2-oxoglutarate + NADH + H(+) [RHEA:13753]
